Lipid metabolism > lipid droplet-associated activities > dehydrogenase (STEROLEOSIN/SLO/HSD)
Fragaria vesca, MapMan bin assignment (PLAZA 5.0)

Identifier: 5.9.4
Parent bin: Lipid metabolism > lipid droplet-associated activities

Genes assigned to this bin (3):
- FvH4_5g08690
- FvH4_5g33170
- FvH4_5g08730
